# Protein homeostasis > ubiquitin-proteasome system > ubiquitin-fold protein conjugation > ubiquitin conjugation (ubiquitylation) > ubiquitin-ligase E3 activities > U-Box E3 ligase activities

Organism: Ananas comosus
Source: MapMan bin assignment (PLAZA 5.0)

Protein homeostasis > ubiquitin-proteasome system > ubiquitin-fold protein conjugation > ubiquitin conjugation (ubiquitylation) > ubiquitin-ligase E3 activities > U-Box E3 ligase activities > group-II ligase (23):
- Aco000945
- Aco000984
- Aco002358
- Aco002924
- Aco006897
- Aco009202
- Aco010837
- Aco010859
- Aco011329
- Aco011420
- Aco011850
- Aco014192
- Aco014662
- Aco015293
- LOC109703485 (U-box domain-containing protein 3)
- LOC109703488 (U-box domain-containing protein 44-like)
- LOC109710838 (U-box domain-containing protein 4)
- LOC109711438 (U-box domain-containing protein 19-like)
- LOC109712088 (U-box domain-containing protein 11-like)
- LOC109723553 (U-box domain-containing protein 9-like)
- LOC109724090 (protein spotted leaf 11-like)
- LOC109726416 (U-box domain-containing protein 6-like)
- LOC109726620 (U-box domain-containing protein 9)

Protein homeostasis > ubiquitin-proteasome system > ubiquitin-fold protein conjugation > ubiquitin conjugation (ubiquitylation) > ubiquitin-ligase E3 activities > U-Box E3 ligase activities > group-III ligase (7):
- LOC109723471 (E3 ubiquitin-protein ligase PUB22-like)
- LOC109712240 (U-box domain-containing protein 21-like)
- LOC109715788 (E3 ubiquitin-protein ligase PUB23-like)
- LOC109721746 (U-box domain-containing protein 30)
- LOC109728675 (E3 ubiquitin-protein ligase PUB23-like)
- LOC109709536 (E3 ubiquitin-protein ligase PUB23-like)
- LOC109720165 (U-box domain-containing protein 21-like)

Protein homeostasis > ubiquitin-proteasome system > ubiquitin-fold protein conjugation > ubiquitin conjugation (ubiquitylation) > ubiquitin-ligase E3 activities > U-Box E3 ligase activities > bifunctional co-chaperone and E3 ubiquitin ligase (CHIP) (1):
- Aco004779

Identifier: 19.2.2.1.4.2
Parent bin: Protein homeostasis > ubiquitin-proteasome system > ubiquitin-fold protein conjugation > ubiquitin conjugation (ubiquitylation) > ubiquitin-ligase E3 activities
Child terms with annotated genes: Protein homeostasis > ubiquitin-proteasome system > ubiquitin-fold protein conjugation > ubiquitin conjugation (ubiquitylation) > ubiquitin-ligase E3 activities > U-Box E3 ligase activities > group-II ligase (23); Protein homeostasis > ubiquitin-proteasome system > ubiquitin-fold protein conjugation > ubiquitin conjugation (ubiquitylation) > ubiquitin-ligase E3 activities > U-Box E3 ligase activities > group-III ligase (7); Protein homeostasis > ubiquitin-proteasome system > ubiquitin-fold protein conjugation > ubiquitin conjugation (ubiquitylation) > ubiquitin-ligase E3 activities > U-Box E3 ligase activities > bifunctional co-chaperone and E3 ubiquitin ligase (CHIP) (1)
